MapMan bin: Protein homeostasis > ubiquitin-proteasome system > ubiquitin-fold protein conjugation > Cullin-based ubiquitylation complexes > CUL4-DDB1 E3 ubiquitin ligase complexes > substrate adaptor activities > COP1-SPA substrate adaptor subcomplex > component COP1
Species: Quercus lobata
Database: MapMan bin assignment (PLAZA 5.0)
Identifier: 19.2.2.8.3.4.4.1
Parent bin: Protein homeostasis > ubiquitin-proteasome system > ubiquitin-fold protein conjugation > Cullin-based ubiquitylation complexes > CUL4-DDB1 E3 ubiquitin ligase complexes > substrate adaptor activities > COP1-SPA substrate adaptor subcomplex

Genes assigned to this bin (3):
- LOC115980110 (E3 ubiquitin-protein ligase COP1-like)
- LOC115989804 (E3 ubiquitin-protein ligase COP1-like)
- QL08p030433
